Protein homeostasis > ubiquitin-proteasome system > 26S proteasome > 20S core particle > beta-type components
Brassica oleracea, MapMan bin assignment (PLAZA 5.0)

Identifier: 19.2.5.1.2
Parent bin: Protein homeostasis > ubiquitin-proteasome system > 26S proteasome > 20S core particle
Child terms with annotated genes: Protein homeostasis > ubiquitin-proteasome system > 26S proteasome > 20S core particle > beta-type components > component beta type-1 (3); Protein homeostasis > ubiquitin-proteasome system > 26S proteasome > 20S core particle > beta-type components > component beta type-2 (2); Protein homeostasis > ubiquitin-proteasome system > 26S proteasome > 20S core particle > beta-type components > component beta type-3 (5); Protein homeostasis > ubiquitin-proteasome system > 26S proteasome > 20S core particle > beta-type components > component beta type-4 (2); Protein homeostasis > ubiquitin-proteasome system > 26S proteasome > 20S core particle > beta-type components > component beta type-5 (3); Protein homeostasis > ubiquitin-proteasome system > 26S proteasome > 20S core particle > beta-type components > component beta type-6 (4); Protein homeostasis > ubiquitin-proteasome system > 26S proteasome > 20S core particle > beta-type components > component beta type-7 (3)

Protein homeostasis > ubiquitin-proteasome system > 26S proteasome > 20S core particle > beta-type components > component beta type-1 (3):
BolC1t00756H BolC3t21119H BolC7t46306H

Protein homeostasis > ubiquitin-proteasome system > 26S proteasome > 20S core particle > beta-type components > component beta type-2 (2):
BolC2t11483H BolC7t44168H

Protein homeostasis > ubiquitin-proteasome system > 26S proteasome > 20S core particle > beta-type components > component beta type-3 (5):
BolC7t42730H, BolC8t49746H, BolC5t30768H, BolC2t09484H, BolC8t49739H

Protein homeostasis > ubiquitin-proteasome system > 26S proteasome > 20S core particle > beta-type components > component beta type-4 (2):
BolC8t48244H BolC5t32787H

Protein homeostasis > ubiquitin-proteasome system > 26S proteasome > 20S core particle > beta-type components > component beta type-5 (3):
BolC5t29773H, BolC8t49206H, BolC8t52226H

Protein homeostasis > ubiquitin-proteasome system > 26S proteasome > 20S core particle > beta-type components > component beta type-6 (4):
BolC6t37867H, BolC1t03897H, BolC4t24727H, BolC8t51168H

Protein homeostasis > ubiquitin-proteasome system > 26S proteasome > 20S core particle > beta-type components > component beta type-7 (3):
- BolC1t03490H
- BolC9t55317H
- BolC4t24085H
